A KEGG organism pathway
Organism: Caulobacter segnis (Prokaryotes > Bacteria > Alphaproteobacteria > Caulobacter)
Projected from a reference pathway through KEGG orthologs, so not all of it need apply to this organism.

Interactions and regulation (reference wiring, genes placed by orthology):
* Cseg_0169 [ptsH] activates Cseg_3140 [nagE]/Cseg_3737 [nagE] and Cseg_0170 [manXa] by phosphorylation.
* Cseg_0170 [manXa] is linked to D-Mannose 6-phosphate (relation type not given).
* Cseg_3140 [nagE]/Cseg_3737 [nagE] is linked to N-Acetyl-D-glucosamine 6-phosphate (relation type not given).
* D-Mannose is linked to Cseg_0170 [manXa] (relation type not given).
* N-Acetyl-D-glucosamine is linked to Cseg_3140 [nagE]/Cseg_3737 [nagE] (relation type not given).
* Nitrogen is linked to Cseg_4081 [ptsN] (relation type not given).

Genes:
* Cseg_0169: Phosphotransferase system, phosphocarrier protein HPr [K02784]
* Cseg_3140: PTS system, N-acetylglucosamine-specific IIBC subunit [K02804; EC 2.7.1.193]
* Cseg_3737: PTS system, N-acetylglucosamine-specific IIBC subunit [K02804; EC 2.7.1.193]
* Cseg_0170: PTS system fructose subfamily IIA component [K02793; EC 2.7.1.191]
* Cseg_3141: phosphoenolpyruvate-protein phosphotransferase [K23993; EC 2.7.3.9, 2.7.1.202]
* Cseg_3738: phosphoenolpyruvate-protein phosphotransferase [K23993; EC 2.7.3.9, 2.7.1.202]
* Cseg_0900: PTSINtr with GAF domain, PtsP [K08484; EC 2.7.3.9]
* Cseg_4081: putative PTS IIA-like nitrogen-regulatory protein PtsN [K02806; EC 2.7.1.-]

This pathway is Phosphotransferase system (PTS) - Caulobacter segnis.
KEGG pathway cse02060
Class: Environmental Information Processing > Membrane transport
